Organism: Paracoccus laeviglucosivorans. Proteins placed by automatic annotation (unreviewed entries).

Sub-pathway: L-homocysteine from S-adenosyl-L-homocysteine
Step 1 of 1: adenosylhomocysteinase (EC 3.13.2.1). Genes: ahcY (SAMN06265221_109114, A0A521DU15)
  S-adenosyl-L-homocysteine + H2O = L-homocysteine + adenosine [RHEA:21708]

Pathway: L-homocysteine biosynthesis (amino-acid biosynthesis) in Paracoccus laeviglucosivorans.
